Folate biosynthesis - Roseiflexus castenholzii
KEGG pathway rca00790
Organism: Roseiflexus castenholzii (Prokaryotes > Bacteria > Chloroflexota > Roseiflexus)
Projected from a reference pathway through KEGG orthologs, so not all of it need apply to this organism.
Class: Metabolism > Metabolism of cofactors and vitamins

Molybdenum cofactor biosynthesis, GTP => molybdenum cofactor (module M00880, complete in this genome)
(1) GTP => (8S)-3',8-Cyclo-7,8-dihydroguanosine 5'-triphosphate. GTP + S-Adenosyl-L-methionine + Reduced acceptor <=> (8S)-3',8-Cyclo-7,8-dihydroguanosine 5'-triphosphate + 5'-Deoxyadenosine + L-Methionine + Acceptor (R09394, EC 4.1.99.22). Catalysed by GTP 3',8-cyclase: Rcas_1759.
(2) (8S)-3',8-Cyclo-7,8-dihydroguanosine 5'-triphosphate => Precursor Z. (8S)-3',8-Cyclo-7,8-dihydroguanosine 5'-triphosphate + H2O <=> Precursor Z + Diphosphate (R11372, EC 4.6.1.17). Catalysed by cyclic pyranopterin monophosphate synthase: Rcas_3870.
(3) Precursor Z => Molybdopterin. Precursor Z + 2 Thiocarboxy-[sulfur-carrier protein] <=> Molybdopterin + 2 Sulfur-carrier protein (R09395, EC 2.8.1.12). Catalysed by MoaE-MoaD fusion protein: Rcas_2923.
(4) Molybdopterin => Adenylated molybdopterin. ATP + Molybdopterin <=> Diphosphate + Adenylated molybdopterin (R09726, EC 2.7.7.75). Catalysed by molybdopterin adenylyltransferase: Rcas_3229; gephyrin: Rcas_0681.
(5) Adenylated molybdopterin => Molybdoenzyme molybdenum cofactor. Adenylated molybdopterin + Molybdate <=> Molybdoenzyme molybdenum cofactor + AMP + H2O (R09735, EC 2.10.1.1). Catalysed by molybdopterin molybdotransferase: Rcas_1860, Rcas_1861; gephyrin: Rcas_0681.

Tetrahydrofolate biosynthesis, GTP => THF (module M00126, partly present)
(1) GTP => Formamidopyrimidine nucleoside triphosphate. GTP + H2O <=> Formamidopyrimidine nucleoside triphosphate (R00428, EC 3.5.4.16). Catalysed by GTP cyclohydrolase IA: Rcas_0301.
(2) Formamidopyrimidine nucleoside triphosphate => 2,5-Diaminopyrimidine nucleoside triphosphate. Formamidopyrimidine nucleoside triphosphate + H2O <=> 2,5-Diaminopyrimidine nucleoside triphosphate + Formate (R05046, EC 3.5.4.16). Catalysed by GTP cyclohydrolase IA: Rcas_0301.
(3) 2,5-Diaminopyrimidine nucleoside triphosphate <=> 2,5-Diamino-6-(5'-triphosphoryl-3',4'-trihydroxy-2'-oxopentyl)-amino-4-oxopyrimidine (R05048, EC 3.5.4.16). Catalysed by GTP cyclohydrolase IA: Rcas_0301.
(4) 2,5-Diamino-6-(5'-triphosphoryl-3',4'-trihydroxy-2'-oxopentyl)-amino-4-oxopyrimidine => 7,8-Dihydroneopterin 3'-triphosphate. 7,8-Dihydroneopterin 3'-triphosphate + H2O <=> 2,5-Diamino-6-(5'-triphosphoryl-3',4'-trihydroxy-2'-oxopentyl)-amino-4-oxopyrimidine (R04639, EC 3.5.4.16). Catalysed by GTP cyclohydrolase IA: Rcas_0301.
(5) 7,8-Dihydroneopterin 3'-triphosphate => Dihydroneopterin phosphate. Reaction R04638. No gene is listed for this step.
(6) Dihydroneopterin phosphate => 7,8-Dihydroneopterin. Reaction R04621. No gene is listed for this step.
* Alternative to steps 5-6: 7,8-Dihydroneopterin 3'-triphosphate => 7,8-Dihydroneopterin. 7,8-Dihydroneopterin 3'-triphosphate + 3 H2O <=> 7,8-Dihydroneopterin + 3 Orthophosphate (R04620, EC 3.1.3.1). Catalysed by alkaline phosphatase: Rcas_3268.
(7) 7,8-Dihydroneopterin => 6-(Hydroxymethyl)-7,8-dihydropterin. Reaction R03504. No gene is listed for this step.
(8) 6-(Hydroxymethyl)-7,8-dihydropterin => 6-Hydroxymethyl-7,8-dihydropterin diphosphate. ATP + 6-(Hydroxymethyl)-7,8-dihydropterin <=> AMP + 6-Hydroxymethyl-7,8-dihydropterin diphosphate (R03503, EC 2.7.6.3). Catalysed by 2-amino-4-hydroxy-6-hydroxymethyldihydropteridine diphosphokinase: Rcas_2431.
(9) From the product of step 7: 6-(Hydroxymethyl)-7,8-dihydropterin => Dihydropteroate. Reaction R03066. No gene is listed for this step.
(10) From the product of step 8: 6-Hydroxymethyl-7,8-dihydropterin diphosphate => Dihydropteroate. Reaction R03067. No gene is listed for this step.
(11) Dihydropteroate => Dihydrofolate. ATP + Dihydropteroate + L-Glutamate <=> ADP + Orthophosphate + Dihydrofolate (R02237, EC 6.3.2.12, 6.3.2.17). Catalysed by dihydrofolate synthase / folylpolyglutamate synthase: Rcas_0087.
(12) Dihydrofolate <=> Tetrahydrofolate. Reaction R00936 or R00939. No gene is listed for this step.

Further reactions
* 7,8-Dihydroneopterin 3'-triphosphate => 6-Carboxy-5,6,7,8-tetrahydropterin. 7,8-Dihydroneopterin 3'-triphosphate + H2O <=> 6-Carboxy-5,6,7,8-tetrahydropterin + Acetaldehyde + Triphosphate (R09959, EC 4.1.2.50). Catalysed by 6-pyruvoyltetrahydropterin/6-carboxytetrahydropterin synthase: Rcas_0300.
* 7,8-Dihydroneopterin 3'-triphosphate => 6-Pyruvoyltetrahydropterin. 7,8-Dihydroneopterin 3'-triphosphate <=> 6-Pyruvoyltetrahydropterin + Triphosphate (R04286, EC 4.2.3.12). Catalysed by 6-pyruvoyltetrahydropterin/6-carboxytetrahydropterin synthase: Rcas_0300.
* Tetrahydrofolate <=> THF-L-glutamate. ATP + Tetrahydrofolate + L-Glutamate <=> ADP + Orthophosphate + THF-L-glutamate (R00942, EC 6.3.2.17). Catalysed by dihydrofolate synthase / folylpolyglutamate synthase: Rcas_0087.
* 4a-Hydroxytetrahydrobiopterin => Dihydrobiopterin. 4a-Hydroxytetrahydrobiopterin <=> Dihydrobiopterin + H2O (R04734, EC 4.2.1.96). Catalysed by 4a-hydroxytetrahydrobiopterin dehydratase: Rcas_0396, Rcas_4347.
* 7,8-Dihydrobiopterin => Tetrahydrobiopterin. Tetrahydrobiopterin + NADP+ <=> 7,8-Dihydrobiopterin + NADPH + H+ (R11765, EC 1.5.1.33). Catalysed by pteridine reductase: Rcas_3869.
* Molybdoenzyme molybdenum cofactor => Guanylyl molybdenum cofactor. Molybdoenzyme molybdenum cofactor + GTP <=> Guanylyl molybdenum cofactor + Diphosphate (R11581, EC 2.7.7.77). Catalysed by molybdenum cofactor guanylyltransferase: Rcas_0260.
* Biopterin => Tetrahydrobiopterin. Tetrahydrobiopterin + 2 NADP+ <=> Biopterin + 2 NADPH + 2 H+ (R01812, EC 1.5.1.33). Catalysed by pteridine reductase: Rcas_3869.
* Biopterin => 7,8-Dihydrobiopterin. 7,8-Dihydrobiopterin + NADP+ <=> Biopterin + NADPH + H+ (R12644, EC 1.5.1.33). Catalysed by pteridine reductase: Rcas_3869.
* THF-polyglutamate <=> THF-polyglutamate. ATP + THF-polyglutamate(n) + L-Glutamate <=> ADP + Orthophosphate + THF-polyglutamate(n+1) (R04241, EC 6.3.2.17). Catalysed by dihydrofolate synthase / folylpolyglutamate synthase: Rcas_0087.

Modules complete in this genome
* Molybdenum cofactor biosynthesis, GTP => molybdenum cofactor (M00880)
